Fatty acid degradation - Acidihalobacter aeolianus
KEGG pathway aaeo00071
Organism: Acidihalobacter aeolianus (Prokaryotes > Bacteria > other Gammaproteobacteria > Acidihalobacter)
Projected from a reference pathway through KEGG orthologs, so not all of it need apply to this organism.
Class: Metabolism > Lipid metabolism

[Reactions]
Hexadecanoic acid <=> Palmitoyl-CoA. ATP + Hexadecanoic acid + CoA <=> AMP + Palmitoyl-CoA + Diphosphate (R01280, EC 6.2.1.3). Catalysed by long-chain-fatty-acid---CoA ligase: BJI67_15385.
Primary alcohol <=> Aldehyde. Primary alcohol + NAD+ <=> Aldehyde + NADH + H+ (R00623, EC 1.1.1.1). Catalysed by S-(hydroxymethyl)glutathione dehydrogenase / alcohol dehydrogenase: BJI67_03505; alcohol dehydrogenase, propanol-preferring: BJI67_04655.
Oxidized rubredoxin => Reduced rubredoxin. 2 Reduced rubredoxin + NAD+ + H+ <=> 2 Oxidized rubredoxin + NADH (R02000, EC 1.18.1.1). Catalysed by rubredoxin---NAD+ reductase: BJI67_15280.

[Modules complete in this genome]
beta-Oxidation, acyl-CoA synthesis (M00086)
